Organism: Wenxinia saemankumensis. Proteins placed by automatic annotation (unreviewed entries).

Sub-pathway: UDP-N-acetyl-alpha-D-glucosamine from N-acetyl-alpha-D-glucosamine 1-phosphate
Step 1 of 1: UDP-N-acetylglucosamine diphosphorylase (EC 2.7.7.23); glucosamine-1-phosphate N-acetyltransferase (EC 2.3.1.157). Genes: glmU (SAMN05444417_0706, A0A1M6AZK9)
  N-acetyl-alpha-D-glucosamine 1-phosphate + UTP + H(+) = UDP-N-acetyl-alpha-D-glucosamine + diphosphate [RHEA:13509]
  alpha-D-glucosamine 1-phosphate + acetyl-CoA = N-acetyl-alpha-D-glucosamine 1-phosphate + CoA + H(+) [RHEA:13725]

Pathway: UDP-N-acetyl-alpha-D-glucosamine biosynthesis (nucleotide-sugar biosynthesis) in Wenxinia saemankumensis.
